(S)-allantoin degradation in Vagococcus martis

Class: Nitrogen metabolism. Proteins placed by automatic annotation (unreviewed entries).

Sub-pathway: allantoate from (S)-allantoin
Step 1 of 1: allantoinase (EC 3.5.2.5). Genes: allB (BW731_10795, A0A1V4DJK2)
  (S)-allantoin + H2O = allantoate + H(+) [RHEA:17029]
